NAD(+) biosynthesis in Diplocarpon coronariae

Class: Cofactor biosynthesis. Proteins placed by automatic annotation (unreviewed entries).

Sub-pathway: nicotinate D-ribonucleotide from nicotinate
Step 1 of 1: nicotinate phosphoribosyltransferase (EC 6.3.4.21). Genes: B2J93_8908 (A0A218YTG1)
  5-phospho-alpha-D-ribose 1-diphosphate + nicotinate + ATP + H2O = nicotinate beta-D-ribonucleotide + ADP + phosphate + diphosphate [RHEA:36163]

Sub-pathway: quinolinate from L-kynurenine
Step 1 of 3: kynurenine 3-monooxygenase (EC 1.14.13.9). Genes: BNA4 (B2J93_1467, A0A218YXF5)
  L-kynurenine + NADPH + O2 + H(+) = 3-hydroxy-L-kynurenine + NADP(+) + H2O [RHEA:20545]
Step 2 of 3: kynureninase (EC 3.7.1.3). Genes: BNA5 (B2J93_6464, A0A218Z3G1)
  L-kynurenine + H2O = anthranilate + L-alanine + H(+) [RHEA:16813]
  3-hydroxy-L-kynurenine + H2O = 3-hydroxyanthranilate + L-alanine + H(+) [RHEA:25143]
Step 2 of 3: kynureninase (EC 3.7.1.3). Genes: BNA5 (B2J93_4589, A0A218Z353)
  3-hydroxy-L-kynurenine + H2O = 3-hydroxyanthranilate + L-alanine + H(+) [RHEA:25143]
  L-kynurenine + H2O = anthranilate + L-alanine + H(+) [RHEA:16813]
Step 3 of 3: 3-hydroxyanthranilate 3,4-dioxygenase (EC 1.13.11.6). Genes: BNA1 (B2J93_4604, A0A218Z202)
  3-hydroxyanthranilate + O2 = (2Z,4Z)-2-amino-3-carboxymuconate 6-semialdehyde [RHEA:17953]

Sub-pathway: nicotinate D-ribonucleotide from quinolinate
Step 1 of 1: nicotinate-nucleotide diphosphorylase (carboxylating) (EC 2.4.2.19). Genes: B2J93_8906 (A0A218YS35)
  nicotinate beta-D-ribonucleotide + CO2 + diphosphate = quinolinate + 5-phospho-alpha-D-ribose 1-diphosphate + 2 H(+) [RHEA:12733]

Sub-pathway: deamido-NAD(+) from nicotinate D-ribonucleotide
Step 1 of 1: nicotinate-nucleotide adenylyltransferase (EC 2.7.7.18); nicotinamide-nucleotide adenylyltransferase (EC 2.7.7.1). Genes: B2J93_1867 (A0A218ZEU6)
  nicotinate beta-D-ribonucleotide + ATP + H(+) = deamido-NAD(+) + diphosphate [RHEA:22860]
  beta-nicotinamide D-ribonucleotide + ATP + H(+) = diphosphate + NAD(+) [RHEA:21360]

Sub-pathway: NAD(+) from deamido-NAD(+) (L-Gln route)
Step 1 of 1: NAD(+) synthase (glutamine-hydrolyzing) (EC 6.3.5.1). Genes: B2J93_9530 (A0A218ZGS3)
  deamido-NAD(+) + L-glutamine + ATP + H2O = L-glutamate + AMP + diphosphate + NAD(+) + H(+) [RHEA:24384]
